Carnitine shuttle (endoplasmic reticular) in Monodelphis domestica
Subsystem of 13616 (GEMsforTrophicLevels), a genome-scale metabolic model of Monodelphis domestica. It holds 131 reactions and 9 genes.

1. HMR_2780, EC 2.3.1.7
   CoA + O-acetylcarnitine ⇌ acetyl-CoA + L-carnitine  (endoplasmic reticulum)
   Genes: CRAT
   Evidence: PMID 14598172, 2351134, 6361812, 8132483

2. HMR_2778
   L-carnitine [cytosol] + O-acetylcarnitine [endoplasmic reticulum] ⇌ L-carnitine [endoplasmic reticulum] + O-acetylcarnitine [cytosol]
   Genes: LOC100015440
   Evidence: PMID 14598172, 18406340, 6361812, 8132483, 1735445, 1988962, 2351134, 2355017, 7892212

3. HMR_2783
   L-carnitine [cytosol] + malonyl-carnitin [endoplasmic reticulum] ⇌ L-carnitine [endoplasmic reticulum] + malonyl-carnitin [cytosol]
   Genes: SLC25A20 or LOC100018766 or ENSMODG00000024888 or SLC25A29
   Evidence: PMID 14598172, 18406340, 6361812, 8132483, 1735445, 1988962, 2351134, 2355017, 7892212

4. HMR_2785, EC 2.3.1.7
   CoA + malonyl-carnitin ⇌ L-carnitine + malonyl-CoA  (endoplasmic reticulum)
   Genes: CRAT
   Evidence: PMID 1735445, 1988962, 2355017, 6361812, 7892212

5. HMR_2787
   dodecanoylcarnitine [endoplasmic reticulum] + L-carnitine [cytosol] ⇌ dodecanoylcarnitine [cytosol] + L-carnitine [endoplasmic reticulum]
   Genes: LOC100015440

6. HMR_2788, EC 2.3.1.7
   CoA + dodecanoylcarnitine ⇌ lauroyl-CoA + L-carnitine  (endoplasmic reticulum)
   Genes: CRAT

7. HMR_2789
   L-carnitine [cytosol] + tridecanoylcarnitine [endoplasmic reticulum] ⇌ L-carnitine [endoplasmic reticulum] + tridecanoylcarnitine [cytosol]
   Genes: LOC100015440

8. HMR_2790, EC 2.3.1.7
   CoA + tridecanoylcarnitine ⇌ L-carnitine + tridecanoyl-CoA  (endoplasmic reticulum)
   Genes: CRAT

9. HMR_2791
   L-carnitine [cytosol] + tetradecanoylcarnitine [endoplasmic reticulum] ⇌ L-carnitine [endoplasmic reticulum] + tetradecanoylcarnitine [cytosol]
   Genes: LOC100015440

10. HMR_2792, EC 2.3.1.7
   CoA + tetradecanoylcarnitine ⇌ L-carnitine + myristoyl-CoA  (endoplasmic reticulum)
   Genes: CRAT

11. HMR_2793
   L-carnitine [cytosol] + tetradecenoylcarnitine(5) [endoplasmic reticulum] ⇌ L-carnitine [endoplasmic reticulum] + tetradecenoylcarnitine(5) [cytosol]
   Genes: LOC100015440

12. HMR_2794, EC 2.3.1.7
   (9E)-tetradecenoyl-CoA + L-carnitine ⇌ CoA + tetradecenoylcarnitine(5)  (endoplasmic reticulum)
   Genes: CRAT

13. HMR_2795
   L-carnitine [cytosol] + tetradecenoylcarnitine(7) [endoplasmic reticulum] ⇌ L-carnitine [endoplasmic reticulum] + tetradecenoylcarnitine(7) [cytosol]
   Genes: LOC100015440

14. HMR_2796, EC 2.3.1.7
   (7Z)-tetradecenoyl-CoA + L-carnitine ⇌ CoA + tetradecenoylcarnitine(7)  (endoplasmic reticulum)
   Genes: CRAT

15. HMR_2797
   L-carnitine [cytosol] + tetradecenoylcarnitine(9) [endoplasmic reticulum] ⇌ L-carnitine [endoplasmic reticulum] + tetradecenoylcarnitine(9) [cytosol]
   Genes: LOC100015440

16. HMR_2798, EC 2.3.1.7
   5-tetradecenoyl-CoA + L-carnitine ⇌ CoA + tetradecenoylcarnitine(9)  (endoplasmic reticulum)
   Genes: CRAT

17. HMR_2799
   L-carnitine [cytosol] + pentadecanoylcarnitine [endoplasmic reticulum] ⇌ L-carnitine [endoplasmic reticulum] + pentadecanoylcarnitine [cytosol]
   Genes: LOC100015440

18. HMR_2800, EC 2.3.1.7
   CoA + pentadecanoylcarnitine ⇌ L-carnitine + pentadecanoyl-CoA  (endoplasmic reticulum)
   Genes: CRAT

19. HMR_2801
   L-carnitine [cytosol] + L-palmitoylcarnitine [endoplasmic reticulum] ⇌ L-carnitine [endoplasmic reticulum] + L-palmitoylcarnitine [cytosol]
   Genes: LOC100015440
   Evidence: PMID 14598172, 18406340, 6361812, 8132483, 1735445, 1988962, 2351134, 2355017, 7892212, 9399886

20. HMR_2803, EC 2.3.1.7
   CoA + L-palmitoylcarnitine ⇌ L-carnitine + palmitoyl-CoA  (endoplasmic reticulum)
   Genes: CRAT
   Evidence: PMID 1735445, 1988962, 2355017, 6361812, 7892212, 7711730

21. HMR_2805
   hexadecenoylcarnitine(9) [endoplasmic reticulum] + L-carnitine [cytosol] ⇌ hexadecenoylcarnitine(9) [cytosol] + L-carnitine [endoplasmic reticulum]
   Genes: LOC100015440

22. HMR_2806, EC 2.3.1.7
   7-hexadecenoyl-CoA + L-carnitine ⇌ CoA + hexadecenoylcarnitine(9)  (endoplasmic reticulum)
   Genes: CRAT

23. HMR_2807
   L-carnitine [cytosol] + palmitoleoyl-carnitine [endoplasmic reticulum] ⇌ L-carnitine [endoplasmic reticulum] + palmitoleoyl-carnitine [cytosol]
   Genes: LOC100015440
   Evidence: PMID 14598172, 18406340, 6361812, 8132483, 1735445, 1988962, 2351134, 2355017, 7892212

24. HMR_2809, EC 2.3.1.7
   CoA + palmitoleoyl-carnitine ⇌ L-carnitine + palmitoleoyl-CoA  (endoplasmic reticulum)
   Genes: CRAT
   Evidence: PMID 1735445, 1988962, 2355017, 6361812, 7892212

25. HMR_2811
   heptadecanoylcarnitine [endoplasmic reticulum] + L-carnitine [cytosol] ⇌ heptadecanoylcarnitine [cytosol] + L-carnitine [endoplasmic reticulum]
   Genes: LOC100015440

26. HMR_2812, EC 2.3.1.7
   CoA + heptadecanoylcarnitine ⇌ heptadecanoyl-CoA + L-carnitine  (endoplasmic reticulum)
   Genes: CRAT

27. HMR_2813
   heptadecenoylcarnitine(7) [endoplasmic reticulum] + L-carnitine [cytosol] ⇌ heptadecenoylcarnitine(7) [cytosol] + L-carnitine [endoplasmic reticulum]
   Genes: LOC100015440

28. HMR_2814, EC 2.3.1.7
   (10Z)-heptadecenoyl-CoA + L-carnitine ⇌ CoA + heptadecenoylcarnitine(7)  (endoplasmic reticulum)
   Genes: CRAT

29. HMR_2815
   heptadecenoylcarnitine(8) [endoplasmic reticulum] + L-carnitine [cytosol] ⇌ heptadecenoylcarnitine(8) [cytosol] + L-carnitine [endoplasmic reticulum]
   Genes: LOC100015440

30. HMR_2816, EC 2.3.1.7
   9-heptadecenoyl-CoA + L-carnitine ⇌ CoA + heptadecenoylcarnitine(8)  (endoplasmic reticulum)
   Genes: CRAT

31. HMR 2817 (HMR_2817)
   L-carnitine [cytosol] + stearoylcarnitine [endoplasmic reticulum] ⇌ L-carnitine [endoplasmic reticulum] + stearoylcarnitine [cytosol]
   Genes: LOC100015440

32. Carnitine O-Acetyltransferase (HMR_2819), EC 2.3.1.7
   CoA + stearoylcarnitine ⇌ L-carnitine + stearoyl-CoA  (endoplasmic reticulum)
   Genes: CRAT

33. HMR 2821 (HMR_2821)
   L-carnitine [cytosol] + octadecenoylcarnitine(5) [endoplasmic reticulum] ⇌ L-carnitine [endoplasmic reticulum] + octadecenoylcarnitine(5) [cytosol]
   Genes: LOC100015440

34. HMR_2822, EC 2.3.1.7
   (13Z)-octadecenoyl-CoA + L-carnitine ⇌ CoA + octadecenoylcarnitine(5)  (endoplasmic reticulum)
   Genes: CRAT

35. HMR_2823
   L-carnitine [cytosol] + octadecenoylcarnitine(7) [endoplasmic reticulum] ⇌ L-carnitine [endoplasmic reticulum] + octadecenoylcarnitine(7) [cytosol]
   Genes: LOC100015440

36. HMR_2824, EC 2.3.1.7
   CoA + octadecenoylcarnitine(7) ⇌ cis-vaccenoyl-CoA + L-carnitine  (endoplasmic reticulum)
   Genes: CRAT

37. HMR_2825
   L-carnitine [endoplasmic reticulum] + L-oleoylcarnitine [cytosol] → L-carnitine [cytosol] + L-oleoylcarnitine [endoplasmic reticulum]
   Genes: LOC100015440
   Evidence: PMID 14598172, 18406340, 6361812, 8132483, 1735445, 1988962, 2351134, 2355017, 7892212

38. HMR_2831
   L-carnitine [cytosol] + octadecenoylcarnitine(11) [endoplasmic reticulum] ⇌ L-carnitine [endoplasmic reticulum] + octadecenoylcarnitine(11) [cytosol]
   Genes: LOC100015440

39. Carnitine O-Acetyltransferase (HMR_2827), EC 2.3.1.7
   CoA + L-oleoylcarnitine ⇌ L-carnitine + oleoyl-CoA  (endoplasmic reticulum)
   Genes: CRAT
   Evidence: PMID 1735445, 1988962, 2355017, 6361812, 7892212

40. HMR_2829
   (9E)-octadecenoylcarnitine [cytosol] + L-carnitine [endoplasmic reticulum] → (9E)-octadecenoylcarnitine [endoplasmic reticulum] + L-carnitine [cytosol]
   Genes: LOC100015440

41. HMR_2830, EC 2.3.1.7
   (9E)-octadecenoylcarnitine + CoA → (9E)-octadecenoyl-CoA + L-carnitine  (endoplasmic reticulum)
   Genes: CRAT

42. HMR_2832, EC 2.3.1.7
   (7Z)-octadecenoyl-CoA + L-carnitine ⇌ CoA + octadecenoylcarnitine(11)  (endoplasmic reticulum)
   Genes: CRAT

43. HMR_2833
   (6Z,9Z)-octadecadienoylcarnitine [cytosol] + L-carnitine [endoplasmic reticulum] → (6Z,9Z)-octadecadienoylcarnitine [endoplasmic reticulum] + L-carnitine [cytosol]
   Genes: LOC100015440

44. HMR_2834, EC 2.3.1.7
   (6Z,9Z)-octadecadienoylcarnitine + CoA → (6Z,9Z)-octadecadienoyl-CoA + L-carnitine  (endoplasmic reticulum)
   Genes: CRAT

45. HMR_2835
   L-carnitine [cytosol] + nonadecanoylcarnitine [endoplasmic reticulum] ⇌ L-carnitine [endoplasmic reticulum] + nonadecanoylcarnitine [cytosol]
   Genes: LOC100015440

46. HMR_2836, EC 2.3.1.7
   CoA + nonadecanoylcarnitine ⇌ L-carnitine + nonadecanoyl-CoA  (endoplasmic reticulum)
   Genes: CRAT

47. HMR_2837
   eicosanoylcarnitine [endoplasmic reticulum] + L-carnitine [cytosol] ⇌ eicosanoylcarnitine [cytosol] + L-carnitine [endoplasmic reticulum]
   Genes: LOC100015440

48. HMR_2838, EC 2.3.1.7
   CoA + eicosanoylcarnitine ⇌ eicosanoyl-CoA + L-carnitine  (endoplasmic reticulum)
   Genes: CRAT

49. HMR_2839
   eicosenoylcarnitine(9) [endoplasmic reticulum] + L-carnitine [cytosol] ⇌ eicosenoylcarnitine(9) [cytosol] + L-carnitine [endoplasmic reticulum]
   Genes: LOC100015440

50. HMR_2840, EC 2.3.1.7
   (11Z)-eicosenoyl-CoA + L-carnitine ⇌ CoA + eicosenoylcarnitine(9)  (endoplasmic reticulum)
   Genes: CRAT

51. HMR_2841
   eicosenoylcarnitine(11) [endoplasmic reticulum] + L-carnitine [cytosol] ⇌ eicosenoylcarnitine(11) [cytosol] + L-carnitine [endoplasmic reticulum]
   Genes: LOC100015440

52. HMR_2842, EC 2.3.1.7
   9-eicosenoyl-CoA + L-carnitine ⇌ CoA + eicosenoylcarnitine(11)  (endoplasmic reticulum)
   Genes: CRAT

53. HMR_2843
   eicosenoylcarnitine(7) [endoplasmic reticulum] + L-carnitine [cytosol] ⇌ eicosenoylcarnitine(7) [cytosol] + L-carnitine [endoplasmic reticulum]
   Genes: LOC100015440

54. HMR_2844, EC 2.3.1.7
   (13Z)-eicosenoyl-CoA + L-carnitine ⇌ CoA + eicosenoylcarnitine(7)  (endoplasmic reticulum)
   Genes: CRAT

55. HMR_2845
   (8Z,11Z)-eicosadienoylcarnitine [cytosol] + L-carnitine [endoplasmic reticulum] ⇌ (8Z,11Z)-eicosadienoylcarnitine [endoplasmic reticulum] + L-carnitine [cytosol]
   Genes: LOC100015440

56. HMR_2846, EC 2.3.1.7
   (8Z,11Z)-eicosadienoyl-CoA + L-carnitine ⇌ (8Z,11Z)-eicosadienoylcarnitine + CoA  (endoplasmic reticulum)
   Genes: CRAT

57. HMR_2847
   (5Z,8Z,11Z)-eicosatrienoylcarnitine [cytosol] + L-carnitine [endoplasmic reticulum] ⇌ (5Z,8Z,11Z)-eicosatrienoylcarnitine [endoplasmic reticulum] + L-carnitine [cytosol]
   Genes: LOC100015440

58. HMR_2848, EC 2.3.1.7
   (5Z,8Z,11Z)-eicosatrienoyl-CoA + L-carnitine ⇌ (5Z,8Z,11Z)-eicosatrienoylcarnitine + CoA  (endoplasmic reticulum)
   Genes: CRAT

59. HMR_2849
   heneicosanoylcarnitine [endoplasmic reticulum] + L-carnitine [cytosol] ⇌ heneicosanoylcarnitine [cytosol] + L-carnitine [endoplasmic reticulum]
   Genes: LOC100015440

60. HMR_2850, EC 2.3.1.7
   CoA + heneicosanoylcarnitine ⇌ heneicosanoyl-CoA + L-carnitine  (endoplasmic reticulum)
   Genes: CRAT

61. HMR 2851 (HMR_2851)
   docosanoylcarnitine [endoplasmic reticulum] + L-carnitine [cytosol] ⇌ docosanoylcarnitine [cytosol] + L-carnitine [endoplasmic reticulum]
   Genes: LOC100015440

62. Carnitine O-Acetyltransferase (HMR_2852), EC 2.3.1.7
   CoA + docosanoylcarnitine ⇌ docosanoyl-CoA + L-carnitine  (endoplasmic reticulum)
   Genes: CRAT

63. HMR_2853
   docosenoylcarnitine [endoplasmic reticulum] + L-carnitine [cytosol] ⇌ docosenoylcarnitine [cytosol] + L-carnitine [endoplasmic reticulum]
   Genes: LOC100015440

64. HMR_2854, EC 2.3.1.7
   (13Z)-docosenoyl-CoA + L-carnitine ⇌ CoA + docosenoylcarnitine  (endoplasmic reticulum)
   Genes: CRAT

65. HMR_2855
   docosenoylcarnitine(11) [endoplasmic reticulum] + L-carnitine [cytosol] ⇌ docosenoylcarnitine(11) [cytosol] + L-carnitine [endoplasmic reticulum]
   Genes: LOC100015440

66. HMR_2856, EC 2.3.1.7
   (11Z)-docosenoyl-CoA + L-carnitine ⇌ CoA + docosenoylcarnitine(11)  (endoplasmic reticulum)
   Genes: CRAT

67. HMR 2857 (HMR_2857)
   L-carnitine [cytosol] + octadecatrienoylcarnitine [endoplasmic reticulum] ⇌ L-carnitine [endoplasmic reticulum] + octadecatrienoylcarnitine [cytosol]
   Genes: LOC100015440

68. Carnitine O-Acetyltransferase (HMR_2859), EC 2.3.1.7
   CoA + octadecatrienoylcarnitine ⇌ L-carnitine + linolenoyl-CoA  (endoplasmic reticulum)
   Genes: CRAT

69. HMR 2861 (HMR_2861)
   (6Z,9Z,12Z,15Z)-octadecatetraenoylcarnitine [cytosol] + L-carnitine [endoplasmic reticulum] ⇌ (6Z,9Z,12Z,15Z)-octadecatetraenoylcarnitine [endoplasmic reticulum] + L-carnitine [cytosol]
   Genes: LOC100015440

70. Carnitine O-Acetyltransferase (HMR_2862), EC 2.3.1.7
   (6Z,9Z,12Z,15Z)-octadecatetraenoyl-CoA + L-carnitine ⇌ (6Z,9Z,12Z,15Z)-octadecatetraenoylcarnitine + CoA  (endoplasmic reticulum)
   Genes: CRAT

71. HMR_2863
   (8Z,11Z,14Z,17Z)-eicosatetraenoylcarnitine [cytosol] + L-carnitine [endoplasmic reticulum] ⇌ (8Z,11Z,14Z,17Z)-eicosatetraenoylcarnitine [endoplasmic reticulum] + L-carnitine [cytosol]
   Genes: LOC100015440

72. HMR_2864, EC 2.3.1.7
   (8Z,11Z,14Z,17Z)-eicosatetraenoyl-CoA + L-carnitine ⇌ (8Z,11Z,14Z,17Z)-eicosatetraenoylcarnitine + CoA  (endoplasmic reticulum)
   Genes: CRAT

73. HMR 2865 (HMR_2865)
   (5Z,8Z,11Z,14Z,17Z)-eicosapentaenoylcarnitine [cytosol] + L-carnitine [endoplasmic reticulum] ⇌ (5Z,8Z,11Z,14Z,17Z)-eicosapentaenoylcarnitine [endoplasmic reticulum] + L-carnitine [cytosol]
   Genes: LOC100015440

74. Carnitine O-Acetyltransferase (HMR_2866), EC 2.3.1.7
   (5Z,8Z,11Z,14Z,17Z)-eicosapentaenoyl-CoA + L-carnitine ⇌ (5Z,8Z,11Z,14Z,17Z)-eicosapentaenoylcarnitine + CoA  (endoplasmic reticulum)
   Genes: CRAT

75. HMR_2867
   (7Z,10Z,13Z,16Z,19Z)-docosapentaenoylcarnitine [cytosol] + L-carnitine [endoplasmic reticulum] ⇌ (7Z,10Z,13Z,16Z,19Z)-docosapentaenoylcarnitine [endoplasmic reticulum] + L-carnitine [cytosol]
   Genes: LOC100015440

76. HMR_2868, EC 2.3.1.7
   (7Z,10Z,13Z,16Z,19Z)-docosapentaenoyl-CoA + L-carnitine ⇌ (7Z,10Z,13Z,16Z,19Z)-docosapentaenoylcarnitine + CoA  (endoplasmic reticulum)
   Genes: CRAT

77. HMR_2869
   docosahexaenoylcarnitine [endoplasmic reticulum] + L-carnitine [cytosol] ⇌ docosahexaenoylcarnitine [cytosol] + L-carnitine [endoplasmic reticulum]
   Genes: LOC100015440

78. HMR_2870, EC 2.3.1.7
   (4Z,7Z,10Z,13Z,16Z,19Z)-docosahexaenoyl-CoA + L-carnitine ⇌ CoA + docosahexaenoylcarnitine  (endoplasmic reticulum)
   Genes: CRAT

79. HMR_2871
   (11Z,14Z,17Z)-eicosatrienoylcarnitine [cytosol] + L-carnitine [endoplasmic reticulum] ⇌ (11Z,14Z,17Z)-eicosatrienoylcarnitine [endoplasmic reticulum] + L-carnitine [cytosol]
   Genes: LOC100015440

80. HMR_2872, EC 2.3.1.7
   (11Z,14Z,17Z)-eicosatrienoyl-CoA + L-carnitine ⇌ (11Z,14Z,17Z)-eicosatrienoylcarnitine + CoA  (endoplasmic reticulum)
   Genes: CRAT

81. HMR_2873
   13,16,19-docosatrienoylcarnitine [cytosol] + L-carnitine [endoplasmic reticulum] ⇌ 13,16,19-docosatrienoylcarnitine [endoplasmic reticulum] + L-carnitine [cytosol]
   Genes: LOC100015440

82. HMR_2874, EC 2.3.1.7
   13,16,19-docosatrienoyl-CoA + L-carnitine ⇌ 13,16,19-docosatrienoylcarnitine + CoA  (endoplasmic reticulum)
   Genes: CRAT

83. HMR_2875
   10,13,16,19-docosatetraenoylcarnitine [cytosol] + L-carnitine [endoplasmic reticulum] ⇌ 10,13,16,19-docosatetraenoylcarnitine [endoplasmic reticulum] + L-carnitine [cytosol]
   Genes: LOC100015440

84. HMR_2876, EC 2.3.1.7
   10,13,16,19-docosatetraenoyl-CoA + L-carnitine ⇌ 10,13,16,19-docosatetraenoylcarnitine + CoA  (endoplasmic reticulum)
   Genes: CRAT

85. HMR_2878
   12,15,18,21-tetracosatetraenoylcarnitine [cytosol] + L-carnitine [endoplasmic reticulum] ⇌ 12,15,18,21-tetracosatetraenoylcarnitine [endoplasmic reticulum] + L-carnitine [cytosol]
   Genes: LOC100015440

86. HMR_2879, EC 2.3.1.7
   12,15,18,21-tetracosatetraenoyl-CoA + L-carnitine ⇌ 12,15,18,21-tetracosatetraenoylcarnitine + CoA  (endoplasmic reticulum)
   Genes: CRAT

87. HMR_2880
   L-carnitine [cytosol] + linoleic-carnitine [endoplasmic reticulum] ⇌ L-carnitine [endoplasmic reticulum] + linoleic-carnitine [cytosol]
   Genes: LOC100015440

88. HMR_2882, EC 2.3.1.7
   CoA + linoleic-carnitine ⇌ L-carnitine + linoleoyl-CoA  (endoplasmic reticulum)
   Genes: CRAT

89. HMR 2884 (HMR_2884)
   gamma-linolenoylcarnitine [endoplasmic reticulum] + L-carnitine [cytosol] ⇌ gamma-linolenoylcarnitine [cytosol] + L-carnitine [endoplasmic reticulum]
   Genes: LOC100015440

90. Carnitine O-Acetyltransferase (HMR_2886), EC 2.3.1.7
   CoA + gamma-linolenoylcarnitine ⇌ gamma-linolenoyl-CoA + L-carnitine  (endoplasmic reticulum)
   Genes: CRAT

91. HMR 2888 (HMR_2888)
   eicosatrienoylcarnitine [endoplasmic reticulum] + L-carnitine [cytosol] ⇌ eicosatrienoylcarnitine [cytosol] + L-carnitine [endoplasmic reticulum]
   Genes: LOC100015440

92. Carnitine O-Acetyltransferase (HMR_2890), EC 2.3.1.7
   CoA + eicosatrienoylcarnitine ⇌ dihomo-gamma-linolenoyl-CoA + L-carnitine  (endoplasmic reticulum)
   Genes: CRAT

93. HMR_2892
   arachidonyl-carnitine [endoplasmic reticulum] + L-carnitine [cytosol] ⇌ arachidonyl-carnitine [cytosol] + L-carnitine [endoplasmic reticulum]
   Genes: LOC100015440

94. HMR_2894, EC 2.3.1.7
   arachidonyl-carnitine + CoA ⇌ arachidonyl-CoA + L-carnitine  (endoplasmic reticulum)
   Genes: CRAT

95. HMR_2896
   L-carnitine [cytosol] + ocosatetraenoylcarnitine [endoplasmic reticulum] ⇌ L-carnitine [endoplasmic reticulum] + ocosatetraenoylcarnitine [cytosol]
   Genes: LOC100015440

96. HMR_2897, EC 2.3.1.7
   (7Z,10Z,13Z,16Z)-docosatetraenoyl-CoA + L-carnitine ⇌ CoA + ocosatetraenoylcarnitine  (endoplasmic reticulum)
   Genes: CRAT

97. HMR_2898
   (4Z,7Z,10Z,13Z,16Z)-docosapentaenoylcarnitine [cytosol] + L-carnitine [endoplasmic reticulum] ⇌ (4Z,7Z,10Z,13Z,16Z)-docosapentaenoylcarnitine [endoplasmic reticulum] + L-carnitine [cytosol]
   Genes: LOC100015440

98. HMR_2899, EC 2.3.1.7
   (4Z,7Z,10Z,13Z,16Z)-docosapentaenoyl-CoA + L-carnitine ⇌ (4Z,7Z,10Z,13Z,16Z)-docosapentaenoylcarnitine + CoA  (endoplasmic reticulum)
   Genes: CRAT

99. HMR_2900
   eicosadienoylcarnitine [endoplasmic reticulum] + L-carnitine [cytosol] ⇌ eicosadienoylcarnitine [cytosol] + L-carnitine [endoplasmic reticulum]
   Genes: LOC100015440

100. HMR_2901, EC 2.3.1.7
   (11Z,14Z)-eicosadienoyl-CoA + L-carnitine ⇌ CoA + eicosadienoylcarnitine  (endoplasmic reticulum)
   Genes: CRAT

101. HMR_2902
   (13Z,16Z)-docosadienoylcarnitine [cytosol] + L-carnitine [endoplasmic reticulum] ⇌ (13Z,16Z)-docosadienoylcarnitine [endoplasmic reticulum] + L-carnitine [cytosol]
   Genes: LOC100015440

102. HMR_2903, EC 2.3.1.7
   (13Z,16Z)-docosadienoyl-CoA + L-carnitine ⇌ (13Z,16Z)-docosadienoylcarnitine + CoA + H+  (endoplasmic reticulum)
   Genes: CRAT

103. HMR_2904
   10,13,16-docosatrienoylcarnitine [cytosol] + L-carnitine [endoplasmic reticulum] ⇌ 10,13,16-docosatrienoylcarnitine [endoplasmic reticulum] + L-carnitine [cytosol]
   Genes: LOC100015440

104. HMR_2905, EC 2.3.1.7
   10,13,16-docosatrienoyl-CoA + L-carnitine ⇌ 10,13,16-docosatrienoylcarnitine + CoA  (endoplasmic reticulum)
   Genes: CRAT

105. HMR_2906, EC 2.3.1.21
   CoA + tricosanoylcarnitine ⇌ L-carnitine + tricosanoyl-CoA  (cytosol)
   Genes: ENSMODG00000003995 or CPT1B or CPT1C

106. HMR_2907
   L-carnitine [cytosol] + tricosanoylcarnitine [endoplasmic reticulum] ⇌ L-carnitine [endoplasmic reticulum] + tricosanoylcarnitine [cytosol]
   Genes: LOC100015440

107. HMR_2908, EC 2.3.1.7
   CoA + tricosanoylcarnitine ⇌ L-carnitine + tricosanoyl-CoA  (endoplasmic reticulum)
   Genes: CRAT

108. HMR_2910
   L-carnitine [cytosol] + tetracosanoylcarnitine [endoplasmic reticulum] ⇌ L-carnitine [endoplasmic reticulum] + tetracosanoylcarnitine [cytosol]
   Genes: LOC100015440

109. HMR_2911, EC 2.3.1.7
   CoA + tetracosanoylcarnitine ⇌ L-carnitine + tetracosanoyl-CoA  (endoplasmic reticulum)
   Genes: CRAT

110. HMR_2913
   (15Z)-tetracosenoylcarnitine [cytosol] + L-carnitine [endoplasmic reticulum] ⇌ (15Z)-tetracosenoylcarnitine [endoplasmic reticulum] + L-carnitine [cytosol]
   Genes: LOC100015440

111. HMR_2914, EC 2.3.1.7
   (15Z)-tetracosenoyl-CoA + L-carnitine ⇌ (15Z)-tetracosenoylcarnitine + CoA  (endoplasmic reticulum)
   Genes: CRAT

112. HMR_2909, EC 2.3.1.21
   CoA + tetracosanoylcarnitine ⇌ L-carnitine + tetracosanoyl-CoA  (cytosol)
   Genes: ENSMODG00000003995 or CPT1B or CPT1C

113. HMR_2912, EC 2.3.1.21
   (15Z)-tetracosenoyl-CoA + L-carnitine ⇌ (15Z)-tetracosenoylcarnitine + CoA  (cytosol)
   Genes: ENSMODG00000003995 or CPT1B or CPT1C

114. HMR_2915, EC 2.3.1.21
   CoA + hexacosanoylcarnitine ⇌ hexacosanoyl-CoA + L-carnitine  (cytosol)
   Genes: ENSMODG00000003995 or CPT1B or CPT1C

115. HMR_2916
   hexacosanoylcarnitine [endoplasmic reticulum] + L-carnitine [cytosol] ⇌ hexacosanoylcarnitine [cytosol] + L-carnitine [endoplasmic reticulum]
   Genes: LOC100015440

116. HMR_2917, EC 2.3.1.7
   CoA + hexacosanoylcarnitine ⇌ hexacosanoyl-CoA + L-carnitine  (endoplasmic reticulum)
   Genes: CRAT

117. HMR_2919
   hexacosenoylcarnitine [endoplasmic reticulum] + L-carnitine [cytosol] ⇌ hexacosenoylcarnitine [cytosol] + L-carnitine [endoplasmic reticulum]
   Genes: LOC100015440

118. HMR_2918, EC 2.3.1.21
   CoA + hexacosenoylcarnitine ⇌ hexacosenoyl-CoA + L-carnitine  (cytosol)
   Genes: ENSMODG00000003995 or CPT1B or CPT1C

119. HMR_2921, EC 2.3.1.21
   (9Z,12Z,15Z,18Z,21Z)-tetracosapentaenoyl-CoA + L-carnitine ⇌ (9Z,12Z,15Z,18Z,21Z)-tetracosapentaenoylcarnitine + CoA  (cytosol)
   Genes: ENSMODG00000003995 or CPT1B or CPT1C

120. HMR_2922
   (9Z,12Z,15Z,18Z,21Z)-tetracosapentaenoylcarnitine [cytosol] + L-carnitine [endoplasmic reticulum] ⇌ (9Z,12Z,15Z,18Z,21Z)-tetracosapentaenoylcarnitine [endoplasmic reticulum] + L-carnitine [cytosol]
   Genes: LOC100015440

121. HMR_2923, EC 2.3.1.7
   (9Z,12Z,15Z,18Z,21Z)-tetracosapentaenoyl-CoA + L-carnitine ⇌ (9Z,12Z,15Z,18Z,21Z)-tetracosapentaenoylcarnitine + CoA  (endoplasmic reticulum)
   Genes: CRAT

122. HMR_2924, EC 2.3.1.21
   (9Z,12Z,15Z,18Z)-tetracosatetraenoyl-CoA + L-carnitine ⇌ (9Z,12Z,15Z,18Z)-tetracosatetraenoylcarnitine + CoA  (cytosol)
   Genes: ENSMODG00000003995 or CPT1B or CPT1C

123. HMR_2925
   (9Z,12Z,15Z,18Z)-tetracosatetraenoylcarnitine [cytosol] + L-carnitine [endoplasmic reticulum] ⇌ (9Z,12Z,15Z,18Z)-tetracosatetraenoylcarnitine [endoplasmic reticulum] + L-carnitine [cytosol]
   Genes: LOC100015440

124. HMR_2926, EC 2.3.1.7
   (9Z,12Z,15Z,18Z)-tetracosatetraenoyl-CoA + L-carnitine ⇌ (9Z,12Z,15Z,18Z)-tetracosatetraenoylcarnitine + CoA  (endoplasmic reticulum)
   Genes: CRAT

125. HMR_2927, EC 2.3.1.21
   (6Z,9Z,12Z,15Z,18Z)-tetracosapentaenoyl-CoA + L-carnitine ⇌ (6Z,9Z,12Z,15Z,18Z)-tetracosapentaenoylcarnitine + CoA  (cytosol)
   Genes: ENSMODG00000003995 or CPT1B or CPT1C

126. HMR_2928
   (6Z,9Z,12Z,15Z,18Z)-tetracosapentaenoylcarnitine [cytosol] + L-carnitine [endoplasmic reticulum] ⇌ (6Z,9Z,12Z,15Z,18Z)-tetracosapentaenoylcarnitine [endoplasmic reticulum] + L-carnitine [cytosol]
   Genes: LOC100015440

127. HMR_2929, EC 2.3.1.7
   (6Z,9Z,12Z,15Z,18Z)-tetracosapentaenoyl-CoA + L-carnitine ⇌ (6Z,9Z,12Z,15Z,18Z)-tetracosapentaenoylcarnitine + CoA  (endoplasmic reticulum)
   Genes: CRAT

128. HMR_2930, EC 2.3.1.21
   (6Z,9Z,12Z,15Z,18Z,21Z)-tetracosahexaenoyl-CoA + L-carnitine ⇌ (6Z,9Z,12Z,15Z,18Z,21Z)-tetracosahexaenoylcarnitine + CoA  (cytosol)
   Genes: ENSMODG00000003995 or CPT1B or CPT1C

129. HMR_2931
   (6Z,9Z,12Z,15Z,18Z,21Z)-tetracosahexaenoylcarnitine [cytosol] + L-carnitine [endoplasmic reticulum] ⇌ (6Z,9Z,12Z,15Z,18Z,21Z)-tetracosahexaenoylcarnitine [endoplasmic reticulum] + L-carnitine [cytosol]
   Genes: LOC100015440

130. HMR_2932, EC 2.3.1.7
   (6Z,9Z,12Z,15Z,18Z,21Z)-tetracosahexaenoyl-CoA + L-carnitine ⇌ (6Z,9Z,12Z,15Z,18Z,21Z)-tetracosahexaenoylcarnitine + CoA  (endoplasmic reticulum)
   Genes: CRAT

131. HMR_2920, EC 2.3.1.7
   CoA + hexacosenoylcarnitine ⇌ hexacosenoyl-CoA + L-carnitine  (endoplasmic reticulum)
   Genes: CRAT